Mannose type O-glycan biosynthesis - Vanessa cardui (painted lady)
KEGG pathway vcd00515
Organism: Vanessa cardui (painted lady) (Eukaryotes > Animals > Insects > Lepidoptera)
Projected from a reference pathway through KEGG orthologs, so not all of it need apply to this organism.
Class: Metabolism > Glycan biosynthesis and metabolism

Biosynthesis of mammalian O-mannosyl glycans is initiated by the transfer of mannose from mannose-P-Dol to serine or threonine residue, followed by extensions with N-acetylglucosamine (GlcNAc) and galactose (Gal) to generate core M1, M2 and M3 glycans. Core M1 and M2 glycans can then be further attached by fucose residues, sialic acid terminals and sulfatded glucuroinc acid terminals. Core M3 glycan is involved in the synthesis of alpha-dystroglycan, a heavily glycosylated protein found in muscle and brain tissues. Core M3 glycan contains a tandem repeat of ribitol 5-phosphate (Rbo5P) and -alpha3-GlcA-beta3-Xyl- repeating structures. Defects of genes encoding core glycans and modified core M3 glycans are associated with various congenital diseases, such as muscular dystrophies caused by reduced O-mannosylation of alpha-dystroglycan in skeletal muscles.

## Reactions
* Dolichyl phosphate D-mannose + [Protein]-L-serine => (Man)1 (Ser/Thr)1. Dolichyl phosphate D-mannose + [Protein]-L-serine <=> Dolichyl phosphate + G13027 (R07620, EC 2.4.1.109). Catalysed by dolichyl-phosphate-mannose-protein mannosyltransferase: twisted (124538296), rt (124531334).
* (GalNAc)1 (GlcNAc)1 (Man)1 (Rib-ol)1 (P)2 (Ser/Thr)1 => (GalNAc)1 (GlcNAc)1 (Man)1 (Rib-ol)2 (P)3 (Ser/Thr)1. G13093 + CDP-ribitol <=> G13094 + CMP (R12295, EC 2.7.8.-). Catalysed by fukutin-related protein: LOC124537647 (124537647).
* (GalNAc)1 (GlcNAc)1 (Man)1 (Rib-ol)2 (Xyl)1 (P)3 (Ser/Thr)1 => (GalNAc)1 (GlcA)1 (GlcNAc)1 (Man)1 (Rib-ol)2 (Xyl)1 (P)3 (Ser/Thr)1. G13095 + UDP-D-glucuronate <=> G13096 + UDP (R12296, EC 2.4.1.-). Catalysed by beta-1,4-glucuronyltransferase 1: LOC124544447 (124544447).
* (GalNAc)1 (GlcA)1 (GlcNAc)1 (Man)1 (Rib-ol)2 (Xyl)1 (P)3 (Ser/Thr)1 => (GalNAc)1 (GlcA)1 (GlcNAc)1 (Man)1 (Rib-ol)2 (Xyl)2 (P)3 (Ser/Thr)1. G13096 + UDP-D-xylose <=> G13097 + UDP (R12297, EC 2.4.2.-). Catalysed by glycosyltransferase-like protein LARGE: LOC124537981 (124537981).
* (GalNAc)1 (GlcA)1 (GlcNAc)1 (Man)1 (Rib-ol)2 (Xyl)2 (P)3 (Ser/Thr)1 => (GalNAc)1 (GlcA)2 (GlcNAc)1 (Man)1 (Rib-ol)2 (Xyl)2 (P)3 (Ser/Thr)1. G13097 + UDP-D-glucuronate <=> G13098 + UDP (R12298, EC 2.4.1.-). Catalysed by glycosyltransferase-like protein LARGE: LOC124537981.
